One subsystem of EMBL GEMs Thioalkalivibrio paradoxus ARh 1, a genome-scale metabolic model of Thioalkalivibrio paradoxus ARh 1: 11 reactions and 9 genes.
The model file names no subsystems; reactions are grouped by the subsystem or pathway that their identifiers have in BiGG, VMH, KEGG or MetaCyc, so a group may be only a fragment of its pathway.

1. Aspartate-semialdehyde dehydrogenase, EC 1.2.1.11
   L-Aspartate 4-semialdehyde + NADP+ + Phosphate <-> 4-Phospho-L-aspartate + H+ + NADPH  (cytosol)
   Genes: WP_006748154.1

2. Aspartate kinase, EC 2.7.2.4
   L-Aspartate + ATP <-> 4-Phospho-L-aspartate + ADP  (cytosol)
   Genes: WP_006747375.1

3. L-allo-threonine dehydrogenase, EC 1.1.1.381
   L-Allo-threonine + NADP+ <-> L-2-Amino-3-oxobutanoate + H+ + NADPH  (cytosol)

4. Dihydrodipicolinate synthase
   L-Aspartate 4-semialdehyde + Pyruvate -> 2,3-Dihydrodipicolinate + H+ + 2 H2O  (cytosol)
   Genes: WP_006746078.1

5. Dihydrodipicolinate reductase (NADPH), EC 1.3.1.26
   2,3-Dihydrodipicolinate + H+ + NADPH -> NADP+ + 2,3,4,5-Tetrahydrodipicolinate  (cytosol)
   Genes: WP_006748502.1

6. Tetrahydrodipicolinate succinylase, EC 2.3.1.117
   H2O + Succinyl-CoA + 2,3,4,5-Tetrahydrodipicolinate -> CoA + N-Succinyl-2-L-amino-6-oxoheptanedioate  (cytosol)
   Genes: WP_006747792.1

7. Succinyldiaminopimelate transaminase, EC 2.6.1.17
   2-Oxoglutarate + N-Succinyl-LL-2,6-diaminoheptanedioate <-> L-Glutamate + N-Succinyl-2-L-amino-6-oxoheptanedioate  (cytosol)
   Genes: WP_006747791.1

8. Succinyl-diaminopimelate desuccinylase, EC 3.5.1.18
   H2O + N-Succinyl-LL-2,6-diaminoheptanedioate -> LL-2,6-Diaminoheptanedioate + Succinate  (cytosol)

9. Diaminopimelate epimerase, EC 5.1.1.7
   LL-2,6-Diaminoheptanedioate <-> Meso-2,6-Diaminoheptanedioate  (cytosol)
   Genes: WP_006746489.1

10. Diaminopimelate decarboxylase, EC 4.1.1.20
   Meso-2,6-Diaminoheptanedioate + H+ -> CO2 + L-Lysine  (cytosol)
   Genes: WP_006746491.1

11. Threonine synthase, EC 4.2.3.1
   H2O + O-Phospho-L-homoserine -> Phosphate + L-Threonine  (cytosol)
   Genes: WP_006749007.1

Subsystem: Threonine and Lysine Metabolism